A KEGG organism pathway
Organism: Agrococcus sp. SGAir0287 (Prokaryotes > Bacteria > Actinomycetota > Agrococcus)
The steps and any description are KEGG's general ones. This genome's genes are matched to them by orthology.

Reactions:
- Chloroacetic acid => Glycolate. Chloroacetic acid + H2O <=> Glycolate + Hydrochloric acid (R05287, EC 3.8.1.2). Catalysed by 2-haloacid dehalogenase: C1N71_00825.
- 4-Chlorocatechol => 5-Chloro-2-hydroxymuconic semialdehyde. 4-Chlorocatechol + Oxygen <=> 5-Chloro-2-hydroxymuconic semialdehyde (R05406, EC 1.13.11.2). Catalysed by catechol 2,3-dioxygenase: C1N71_06335.

The pathway described above: Chlorocyclohexane and chlorobenzene degradation - Agrococcus sp. SGAir0287
KEGG pathway agg00361
Class: Metabolism > Xenobiotics biodegradation and metabolism
